# Tryptophan metabolism - Scardovia inopinata
KEGG pathway sij00380
Organism: Scardovia inopinata (Prokaryotes > Bacteria > Actinomycetota > Scardovia)
Derived from the reference map by orthology, which does not show that the pathway is active here.
Class: Metabolism > Amino acid metabolism

Reactions:
- 2-Oxoadipate => Glutaryl-CoA. 2-Oxoadipate + CoA + NAD+ <=> Glutaryl-CoA + CO2 + NADH + H+ (R01933, EC 1.2.1.-). Catalysed by dihydrolipoyl dehydrogenase: SCIP_0493.
- Acetoacetyl-CoA => Acetyl-CoA. 2 Acetyl-CoA <=> CoA + Acetoacetyl-CoA (R00238, EC 2.3.1.9). Catalysed by acetyl-CoA C-acetyltransferase: SCIP_0384.
